One subsystem of AGORA2 Paeniclostridium sordellii UMC4404, a genome-scale metabolic model of Paeniclostridium sordellii UMC4404, version 2.01: 7 reactions and 10 genes.
Reactions are grouped by the subsystem they have in other AGORA2 strains.

- ATP + L-cysteine + 1-deoxy-D-xylulose 5-phosphate + L-tyrosine => 4-Hydroxy-benzyl alcohol + 4-Methyl-5-(2-phosphoethyl)-thiazole + L-alanine + AMP + CO2 + H2O + H+ + Diphosphate in the cytoplasm. thiazole phosphate synthesis, encoded by (Paeniclostridium_sordellii_UMC4404__.RAST.CDS.3212 or Paeniclostridium_sordellii_UMC4404__.RAST.CDS.340 or Paeniclostridium_sordellii_UMC4404__.RAST.CDS.2964 or Paeniclostridium_sordellii_UMC4404__.RAST.CDS.1301 or Paeniclostridium_sordellii_UMC4404__.RAST.CDS.82) and unknown genes.
- 2-Methyl-4-amino-5-hydroxymethylpyrimidine diphosphate + 4-Methyl-5-(2-phosphoethyl)-thiazole + H+ => Diphosphate + Thiamin monophosphate in the cytoplasm. thiamine-phosphate diphosphorylase (EC 2.5.1.3), encoded by Paeniclostridium_sordellii_UMC4404__.RAST.CDS.579.
- ATP + Thiamin => AMP + H+ + Thiamine diphosphate in the cytoplasm. Thiamin Pyrophosphokinase (Ec 2.7.6.2), encoded by Paeniclostridium_sordellii_UMC4404__.RAST.CDS.2318.
- H2O + Thiamin => 4-Amino-5-hydroxymethyl-2-methylpyrimidine + 4-Methyl-5-(2-hydroxyethyl)-thiazole + H+ in the cytoplasm. thiaminase (EC 3.5.99.2), encoded by Paeniclostridium_sordellii_UMC4404__.RAST.CDS.577.
- 4-Amino-5-hydroxymethyl-2-methylpyrimidine + ATP => 4-Amino-2-methyl-5-phosphomethylpyrimidine + ADP + H+ in the cytoplasm. hydroxymethylpyrimidine kinase (ATP) (EC 2.7.1.49), encoded by Paeniclostridium_sordellii_UMC4404__.RAST.CDS.575.
- 4-Amino-2-methyl-5-phosphomethylpyrimidine + ATP => 2-Methyl-4-amino-5-hydroxymethylpyrimidine diphosphate + ADP in the cytoplasm. phosphomethylpyrimidine kinase (EC 2.7.4.7), encoded by Paeniclostridium_sordellii_UMC4404__.RAST.CDS.575.
- 4-Methyl-5-(2-hydroxyethyl)-thiazole + ATP => 4-Methyl-5-(2-phosphoethyl)-thiazole + ADP + H+ in the cytoplasm. hydroxyethylthiazole kinase (EC 2.7.1.50), encoded by Paeniclostridium_sordellii_UMC4404__.RAST.CDS.576.

Subsystem: Thiamine metabolism